EMBL GEMs Pseudomonas pachastrellae JCM 12285: Fatty acid activation
Organism: Pseudomonas pachastrellae JCM 12285
3 reactions and 5 genes.
The model file names no subsystems; reactions are grouped by the subsystem or pathway that their identifiers have in BiGG, VMH, KEGG or MetaCyc, so a group may be only a fragment of its pathway.

- ATP + CoA + Hexadecanoate (n-C16:0) -> AMP + Palmitoyl-CoA (n-C16:0CoA) + Diphosphate in the cytosol. Fatty acid  CoA ligase  hexadecanoate (EC 6.2.1.3), encoded by BM116_RS04115 or BM116_RS12815 or BM116_RS12780 or BM116_RS14720 or BM116_RS16115.
- ATP + CoA + Hexadecenoate (n-C16:1) -> AMP + Hexadecenoyl-CoA (n-C16:1CoA) + Diphosphate in the cytosol. Fatty acid  CoA ligase  hexadecenoate, encoded by BM116_RS04115 or BM116_RS12780 or BM116_RS14720 or BM116_RS16115.
- ATP + CoA + Octadecenoate (n-C18:1) -> AMP + Octadecenoyl-CoA (n-C18:1CoA) + Diphosphate in the cytosol. Fatty acid  CoA ligase  octadecenoate, encoded by BM116_RS04115 or BM116_RS12780 or BM116_RS14720 or BM116_RS16115.

Genes: BM116_RS04115, BM116_RS12815, BM116_RS12780, BM116_RS14720, BM116_RS16115